Betaine biosynthesis via choline pathway in Tenuibacillus multivorans

Class: Amine and polyamine biosynthesis. Proteins placed by automatic annotation (unreviewed entries).

Sub-pathway: betaine aldehyde from choline (cytochrome c reductase route)
Step 1 of 1: choline dehydrogenase (EC 1.1.99.1). Genes: SAMN05216498_3079 (A0A1H0EAS4)
  choline + A = betaine aldehyde + AH2 [RHEA:17433]
